Organism: Ruegeria denitrificans. Proteins placed by automatic annotation (unreviewed entries).

Sub-pathway: 5-phospho-alpha-D-ribose 1-diphosphate from D-ribose 5-phosphate (route I)
Step 1 of 1: ribose-phosphate diphosphokinase (EC 2.7.6.1). Genes: prs (RUE5091_00211, A0A0P1I1C9)
  D-ribose 5-phosphate + ATP = 5-phospho-alpha-D-ribose 1-diphosphate + AMP + H(+) [RHEA:15609]

Sub-pathway: 5-phospho-alpha-D-ribose 1-diphosphate from D-ribose 5-phosphate (route II)
Step 3 of 3: ribose 1,5-bisphosphate phosphokinase (EC 2.7.4.23). Genes: phnN (RUE5091_03611, A0A0P1IHC8)
  alpha-D-ribose 1,5-bisphosphate + ATP = 5-phospho-alpha-D-ribose 1-diphosphate + ADP [RHEA:20109]

Not placed at a step:
Member: phosphopentomutase (EC 5.4.2.7). Genes: deoB (RUE5091_02780, A0A0N7MA10)
  2-deoxy-alpha-D-ribose 1-phosphate = 2-deoxy-D-ribose 5-phosphate [RHEA:27658]
  alpha-D-ribose 1-phosphate = D-ribose 5-phosphate [RHEA:18793]

Pathway: 5-phospho-alpha-D-ribose 1-diphosphate biosynthesis (metabolic intermediate biosynthesis) in Ruegeria denitrificans.
